UDP-alpha-D-glucuronate biosynthesis in Sagittula stellata E-37

Class: Nucleotide-sugar biosynthesis. Proteins placed by automatic annotation (unreviewed entries).

Sub-pathway: UDP-alpha-D-glucuronate from UDP-alpha-D-glucose
Step 1 of 1: UDP-glucose 6-dehydrogenase (EC 1.1.1.22). Genes: SSE37_17865 (A3K8U6)
  UDP-alpha-D-glucose + 2 NAD(+) + H2O = UDP-alpha-D-glucuronate + 2 NADH + 3 H(+) [RHEA:23596]
